Organism: Mus musculus (translated from human by orthology)

Regulation collected from pathway and interaction resources:
- Nkx6-1 (Homeobox protein Nkx-6.1) induces transcription of [this gene product] [Pavlidis2021; PMID 15629701]
- Pax6 (Paired box protein Pax-6) represses transcription of [this gene product] [ExTRI, Pavlidis2021; PMID 21698109]
- Smad1 (SMAD family member 1) induces transcription of [this gene product] [ExTRI, NTNU.Curated; PMID 18682850]
- Smad4 (SMAD family member 4) induces transcription of [this gene product] [ExTRI, NTNU.Curated; PMID 18682850]
- Transcription factors without a cited paper, each induces transcription of [this gene product]: Gli2 [SIGNOR]
- Phosphorylation at Ser10 by Gsk3b [PhosphoSite]
- Phosphorylation at Ser13 by Csnk2b [PhosphoSite]
- Phosphorylation at Ser14 by Cdk2 [PhosphoSite]

Target: Olig2
Identifier: Q9EQW6
Protein name: Oligodendrocyte transcription factor 2